Galactose metabolism - Neodiprion lecontei (redheaded pine sawfly)
KEGG pathway nlo00052
Organism: Neodiprion lecontei (redheaded pine sawfly) (Eukaryotes > Animals > Insects > Hymenoptera)
Projected from a reference pathway through KEGG orthologs, so not all of it need apply to this organism.
Class: Metabolism > Carbohydrate metabolism

[Galactose degradation, Leloir pathway, galactose => alpha-D-glucose-1P (module M00632, complete in this genome)]
Step 1: D-Galactose <=> alpha-D-Galactose (R10619, EC 5.1.3.3). Catalysed by aldose 1-epimerase: 107226970, 107221538.
Step 2: alpha-D-Galactose => alpha-D-Galactose 1-phosphate. ATP + alpha-D-Galactose <=> ADP + alpha-D-Galactose 1-phosphate (R01092, EC 2.7.1.6). Catalysed by galactokinase: 107222896, 107218117.
Step 3: alpha-D-Galactose 1-phosphate + UDP-glucose <=> UDP-alpha-D-galactose + D-Glucose 1-phosphate. UDP-glucose + alpha-D-Galactose 1-phosphate <=> D-Glucose 1-phosphate + UDP-alpha-D-galactose (R00955, EC 2.7.7.12). Catalysed by UDPglucose--hexose-1-phosphate uridylyltransferase: Galt (107219067).
Step 4: UDP-alpha-D-galactose <=> UDP-glucose. UDP-glucose <=> UDP-alpha-D-galactose (R00291, EC 5.1.3.2). Catalysed by UDP-glucose 4-epimerase: 107223512, Gale (107224277).

[Further reactions]
- D-Galactose <=> Galactitol. D-Galactose + NADH + H+ <=> Galactitol + NAD+ (R01093, EC 1.1.1.21). Catalysed by aldehyde reductase: 124295125, 107220274, 107220281, 107220305, 107220331.
- D-Tagatose 6-phosphate <=> D-Tagatose 1,6-bisphosphate. D-Tagatose 6-phosphate + ATP <=> D-Tagatose 1,6-bisphosphate + ADP (R03236, EC 2.7.1.11). Catalysed by 6-phosphofructokinase 1: Pfk (107219025).
- D-Tagatose 6-phosphate <=> D-Tagatose 1,6-bisphosphate. CTP + D-Tagatose 6-phosphate <=> CDP + D-Tagatose 1,6-bisphosphate (R03237, EC 2.7.1.11). Catalysed by 6-phosphofructokinase 1: Pfk.
- D-Tagatose 6-phosphate <=> D-Tagatose 1,6-bisphosphate. UTP + D-Tagatose 6-phosphate <=> UDP + D-Tagatose 1,6-bisphosphate (R03238, EC 2.7.1.11). Catalysed by 6-phosphofructokinase 1: Pfk.
- D-Tagatose 6-phosphate <=> D-Tagatose 1,6-bisphosphate. ITP + D-Tagatose 6-phosphate <=> IDP + D-Tagatose 1,6-bisphosphate (R03239, EC 2.7.1.11). Catalysed by 6-phosphofructokinase 1: Pfk.
- D-Galactose <=> Galactitol. D-Galactose + NADPH + H+ <=> Galactitol + NADP+ (R01095, EC 1.1.1.21). Catalysed by aldehyde reductase: 124295125, 107220274, 107220281, 107220305, 107220331.
- Lactose => alpha-D-Glucose + D-Galactose. Lactose + H2O <=> alpha-D-Glucose + D-Galactose (R01678, EC 3.2.1.23). Catalysed by beta-galactosidase: 107228154.
- alpha-D-Glucose <=> alpha-D-Glucose 6-phosphate. ATP + alpha-D-Glucose <=> ADP + alpha-D-Glucose 6-phosphate (R01786, EC 2.7.1.1). Catalysed by hexokinase: 107223766, Hex-A (107225290).
- alpha-D-Glucose 6-phosphate <=> alpha-D-Glucose. alpha-D-Glucose 6-phosphate + H2O <=> alpha-D-Glucose + Orthophosphate (R01788, EC 3.1.3.9). Catalysed by glucose-6-phosphatase: 107221002.
- Sucrose => D-Glucose + D-Fructose. Sucrose + H2O <=> D-Fructose + D-Glucose (R00801, EC 3.2.1.20). Catalysed by alpha-glucosidase: 107223424, 107224615, Hbg3 (107224616), 107224617, 107217014, 124293080, 107222278, 124293255, 107223750; lysosomal alpha-glucosidase: 107218351, 107218358.
- D-Glucose 1-phosphate <=> UDP-glucose. UTP + D-Glucose 1-phosphate <=> Diphosphate + UDP-glucose (R00289, EC 2.7.7.9). Catalysed by UTP--glucose-1-phosphate uridylyltransferase: UGP (107220498).
- D-Glucose 1-phosphate <=> alpha-D-Glucose 6-phosphate (R00959, EC 5.4.2.2). Catalysed by phosphoglucomutase: Pgm1 (107226390); phosphoglucomutase / phosphopentomutase: Pgm2a (107227134).

[Modules complete in this genome]
- Galactose degradation, Leloir pathway, galactose => alpha-D-glucose-1P (M00632)
- UDP-Gal biosynthesis, Gal => UDP-Gal (M00554)
